Pathway: Carotenoid biosynthesis - Peterkaempfera podocarpi
KEGG pathway ppod00906
Organism: Peterkaempfera podocarpi (Prokaryotes > Bacteria > Actinomycetota > Peterkaempfera)
Genes are placed on KEGG's reference pathway by orthology. The organism may not use every step.
Only part of this genome's gene assignments is listed here.
Class: Metabolism > Metabolism of terpenoids and polyketides

Lycopene biosynthesis, geranylgeranyl-PP => lycopene (module M00097, complete in this genome)
Step 1: Geranylgeranyl diphosphate => Prephytoene diphosphate. 2 Geranylgeranyl diphosphate <=> Diphosphate + Prephytoene diphosphate (R02065, EC 2.5.1.32). Catalysed by 15-cis-phytoene synthase: hpnD (AB0761_30505).
Step 2: Prephytoene diphosphate => 15-cis-Phytoene. Prephytoene diphosphate <=> Diphosphate + 15-cis-Phytoene (R04218, EC 2.5.1.32). Catalysed by 15-cis-phytoene synthase: hpnD.
Step 3: 15-cis-Phytoene => 15,9'-dicis-Phytofluene. Reaction R09653.
Step 4: 15,9'-dicis-Phytofluene => 9,15,9'-tricis-zeta-Carotene. Reaction R09654.
Step 5: 9,15,9'-tricis-zeta-Carotene => 9,9'-dicis-zeta-Carotene. Reaction R09655.
Step 6: 9,9'-dicis-zeta-Carotene => 7,9,9'-tricis-Neurosporene. Reaction R09656.
Step 7: 7,9,9'-tricis-Neurosporene => 7,9,7',9'-tetracis-Lycopene. Reaction R09658.
Step 8: 7,9,7',9'-tetracis-Lycopene => Lycopene. Reaction R07512.
Step 9: From the product of step 2: 15-cis-Phytoene => all-trans-Phytofluene. 15-cis-Phytoene + Acceptor <=> all-trans-Phytofluene + Reduced acceptor (R09692, EC 1.3.99.28, 1.3.99.29, 1.3.99.31). Catalysed by phytoene desaturase: crtI (AB0761_05740).
Step 10: all-trans-Phytofluene => all-trans-zeta-Carotene. all-trans-Phytofluene + Acceptor <=> all-trans-zeta-Carotene + Reduced acceptor (R04787, EC 1.3.99.28, 1.3.99.29, 1.3.99.31). Catalysed by phytoene desaturase: crtI.
Step 11: all-trans-zeta-Carotene => all-trans-Neurosporene. all-trans-zeta-Carotene + Reduced acceptor + Oxygen <=> all-trans-Neurosporene + 2 H2O + Acceptor (R04798, EC 1.3.99.26, 1.3.99.28, 1.3.99.31). Catalysed by phytoene desaturase: crtI.
Step 12: all-trans-Neurosporene => Lycopene. all-trans-Neurosporene + Reduced acceptor + Oxygen <=> Lycopene + Acceptor + 2 H2O (R04800, EC 1.3.99.26, 1.3.99.31). Catalysed by phytoene desaturase: crtI.

Further reactions
* Prephytoene diphosphate => 15-cis-Phytoene. Prephytoene diphosphate <=> all-trans-Phytoene + Diphosphate (R07270, EC 2.5.1.32). Catalysed by 15-cis-phytoene synthase: hpnD.

Modules complete in this genome
* Lycopene biosynthesis, geranylgeranyl-PP => lycopene (M00097)
